Sulfur relay system - Mycoplasma putrefaciens KS1
KEGG pathway mpf04122
Organism: Mycoplasma putrefaciens KS1 (Prokaryotes > Bacteria > Mycoplasmatota > Mycoplasma)
Derived from the reference map by orthology, which does not show that the pathway is active here.
Class: Genetic Information Processing > Folding, sorting and degradation

[Genes]
* mnmA (MPUT_0310): tRNA-specific 2-thiouridylase mnmA [K00566; EC 2.8.1.13]
* thiI (MPUT_0198): thiamine biosynthesis/tRNA modification protein/ThiI [K03151; EC 2.8.1.4]
